Pathway: Nucleocytoplasmic transport - Conger conger (European conger)
KEGG pathway ccog03013
Organism: Conger conger (European conger) (Eukaryotes > Animals > Fishes > other Teleostei)
Projected from a reference pathway through KEGG orthologs, so not all of it need apply to this organism.
Class: Genetic Information Processing > Translation

The exchange of molecules between the nucleus and cytoplasm is mediated through nuclear pore complexes (NPCs) embedded in the nuclear envelope. The NPC is composed of highly conserved, distinct structural modules: the inner pore ring, the cytoplasmic and nuclear rings as well as the cytoplasmic filaments and the nuclear basket. Nuclear transport receptors (e.g. importins and exportins) mediate translocation of cargos through the NPC. Cargo proteins harbouring a nuclear export signal (NES) bind to exportins and Ran-GTP to form an export complex in the nucleoplasm. Nuclear export of bulk mRNA is provided by the non-karyopherin transport proteins TAP-p15 in a Ran-GTP-independent manner. Several EJC factors are known to function in mRNA export.

Genes
senp2 (133116612): sentrin-specific protease 2 (axin associating molecule) [K03345; EC 3.4.22.68]
nmd3 (133107246): 60S ribosomal export protein NMD3 [K07562]
133130651: GTP-binding nuclear protein Ran-like [K07936]
ran (133135219): (RefSeq) GTP-binding nuclear protein Ran [K07936]
133141023: GTP-binding nuclear protein Ran-like [K07936]
tprb (133126070): nucleoprotein TPR [K09291]
tpra (133128040): nucleoprotein TPR [K09291]
133114477: small ubiquitin-related modifier 2 [K12160]
sumo1 (133116755): small ubiquitin-related modifier 1 [K12160]
133116756: small ubiquitin-related modifier 3 [K12160]
ranbp2 (133117079): E3 SUMO-protein ligase RanBP2 [K12172; EC 2.3.2.-]
ddx39b (133136768): (RefSeq) LOW QUALITY PROTEIN: DEAD (Asp-Glu-Ala-Asp) box polypeptide 39B [K12812; EC 5.6.2.7]
acin1a (133136181): (RefSeq) apoptotic chromatin condensation inducer in the nucleus isoform X1 [K12875]
rbm8a (133136011): (RefSeq) RNA-binding protein 8A isoform X1 [K12876]
133137014: RNA-binding protein 8A isoform X1 [K12876]
magoh (133127256): (RefSeq) protein mago nashi homolog [K12877]
thoc1 (133137145): (RefSeq) THO complex subunit 1 [K12878]
thoc2 (133123169): (RefSeq) THO complex subunit 2 [K12879]
thoc3 (133124677): (RefSeq) THO complex subunit 3 [K12880]
133114572: THO complex subunit 4-like [K12881]
133122227: THO complex subunit 4-like [K12881]
133130671: nuclear cap-binding protein subunit 1 isoform X1 [K12882]
ncbp2 (133129358): (RefSeq) nuclear cap-binding protein subunit 2 [K12883]
eif4a3 (133121473): (RefSeq) eukaryotic initiation factor 4A-III [K13025; EC 5.6.2.7]
133129825: pinin-like [K13114]
pnn (133142483): (RefSeq) pinin [K13114]
snupn (133111715): (RefSeq) snurportin-1 [K13151]
133132380: LOW QUALITY PROTEIN: serine/arginine repetitive matrix protein 1-like [K13171]
thoc5 (133141274): (RefSeq) THO complex subunit 5 homolog isoform X1 [K13174]
thoc6 (133115418): (RefSeq) THO complex subunit 6 homolog [K13175]
thoc7 (133110051): (RefSeq) THO complex subunit 7 homolog isoform X1 [K13176]
sec13 (133109857): protein transport protein SEC13 [K14004]
nxf1a (133123814): nuclear RNA export factor [K14284]
nxt2 (133123276): NTF2-related export protein 1/2 [K14285]
xpot (133118993): exportin-T [K14288]
133118266: exportin-5 [K14289]
xpo1b (133118132): (RefSeq) exportin-1 [K14290]
xpo1a (133122807): (RefSeq) LOW QUALITY PROTEIN: exportin-1 [K14290]
phax (133142282): phosphorylated adapter RNA export protein [K14291]
kpnb1 (133115239): (RefSeq) importin subunit beta-1 [K14293]
pym1 (133139373): partner of Y14 and mago [K14294]
nup50 (133118879): nuclear pore complex protein Nup50 [K14295]
nup153 (133127641): nuclear pore complex protein Nup153 [K14296]
nup98 (133134128): (RefSeq) nuclear pore complex protein Nup98-Nup96 isoform X1 [K14297]
133109554: mRNA export factor-like isoform X1 [K14298]
133110404: nucleoporin SEH1 [K14299]
seh1l (133136841): nucleoporin SEH1 [K14299]
nup133 (133121588): (RefSeq) nuclear pore complex protein Nup133 [K14300]
nup107 (133119040): (RefSeq) nuclear pore complex protein Nup107 [K14301]
nup37 (133135460): (RefSeq) nucleoporin Nup37 [K14302]
nup160 (133111381): (RefSeq) nuclear pore complex protein Nup160 isoform X1 [K14303]
nup85 (133114691): (RefSeq) nuclear pore complex protein Nup85 [K14304]
nup43 (133128396): (RefSeq) nucleoporin Nup43 [K14305]
nup62l (133132898): nuclear pore complex protein Nup62 [K14306]
nup58 (133126193): nucleoporin p58/p45 [K14307]
nup54 (133105539): nuclear pore complex protein Nup54 [K14308]
nup93 (133130891): nuclear pore complex protein Nup93 [K14309]
nup205 (133134608): (RefSeq) nuclear pore complex protein Nup205 [K14310]
nup188 (133142363): nuclear pore complex protein Nup188 [K14311]
nup155 (133142433): nuclear pore complex protein Nup155 [K14312]
nup210 (133139394): nuclear pore complex protein Nup210 [K14314]
ndc1 (133126899): nucleoporin NDC1 [K14315]
pom121 (133107650): nuclear pore complex protein Nup121 [K14316]
nup214 (133142086): nuclear pore complex protein Nup214 [K14317]
nup88 (133132900): nuclear pore complex protein Nup88 [K14318]
rangap1a (133113980): Ran GTPase-activating protein 1 [K14319]
133121801: Ran GTPase-activating protein 1 [K14319]
aaas (133139033): aladin [K14320]
133120041: nucleoporin-like protein 2 [K14321]
casc3 (133119060): protein CASC3 [K14323]
sap18 (133116357): (RefSeq) histone deacetylase complex subunit SAP18 [K14324]
133124499: histone deacetylase complex subunit SAP18 [K14324]
133114601: RNA-binding protein with serine-rich domain 1 [K14325]
133126163: regulator of nonsense transcripts 1 isoform X1 [K14326; EC 5.6.2.5, 5.6.2.3]
upf2 (133134672): regulator of nonsense transcripts 2 [K14327]
upf3a (133116807): regulator of nonsense transcripts 3 [K14328]
upf3b (133124052): regulator of nonsense transcripts 3 [K14328]
kpna5 (133123555): (RefSeq) importin subunit alpha-6 [K15042]
kpna6 (133136550): (RefSeq) importin subunit alpha-7 [K15042]
kpna2 (133118876): (RefSeq) importin subunit alpha-1 [K15043]
kpna7 (133133981): (RefSeq) importin subunit alpha-8 isoform X1 [K15043]
tnpo3 (133119106): transportin-3 [K15436]
133109853: exportin-2-like isoform X1 [K18423]
133138625: exportin-2 [K18423]
133140775: exportin-7 [K18460]
133109882: ATP-dependent RNA helicase DDX19A-like [K18655; EC 5.6.2.7]
133138651: ATP-dependent RNA helicase DDX19B [K18655; EC 5.6.2.7]
gle1 (133140700): nucleoporin GLE1 [K18723]
133114373: transportin-2 [K18727]
tnpo1 (133141829): transportin-1 [K18752]
133127686: importin-4 [K20221]
ipo4 (133136785): importin-4 [K20221]
ipo5 (133123771): importin-5 [K20222]
ipo9 (133139085): importin-9 [K20224]
tmem33 (133135548): (RefSeq) transmembrane protein 33 [K20724]
kpna4 (133107692): importin subunit alpha-4/3 [K23583]
kpna3 (133116443): importin subunit alpha-4/3 [K23583]
133128496: importin subunit alpha-4/3 [K23583]
ahctf1 (133127975): protein ELYS [K25129]
ipo11 (133140301): importin-11 [K25201]
xpo4 (133116518): exportin-4 [K25203]
xpo6 (133114847): exportin-6 [K25204]
133121568: exportin-6 [K25204]
